Isopentenyl diphosphate biosynthesis via DXP pathway in Marinobacter psychrophilus

Class: Isoprenoid biosynthesis. Proteins placed by automatic annotation (unreviewed entries).

Sub-pathway: isopentenyl diphosphate from 1-deoxy-D-xylulose 5-phosphate
Step 1 of 6: 1-deoxy-D-xylulose-5-phosphate reductoisomerase (EC 1.1.1.267). Genes: dxr (ABA45_06040, A0A0H4IAH2)
  2-C-methyl-D-erythritol 4-phosphate + NADP(+) = 1-deoxy-D-xylulose 5-phosphate + NADPH + H(+) [RHEA:13717]
Step 2 of 6: 2-C-methyl-D-erythritol 4-phosphate cytidylyltransferase (EC 2.7.7.60). Genes: ispD (ABA45_06690, A0A0H4HZN8)
  2-C-methyl-D-erythritol 4-phosphate + CTP + H(+) = 4-CDP-2-C-methyl-D-erythritol + diphosphate [RHEA:13429]
Step 3 of 6: 4-(cytidine 5'-diphospho)-2-C-methyl-D-erythritol kinase (EC 2.7.1.148). Genes: ispE (ABA45_04475, A0A0H4I8W9)
  4-CDP-2-C-methyl-D-erythritol + ATP = 4-CDP-2-C-methyl-D-erythritol 2-phosphate + ADP + H(+) [RHEA:18437]
Step 4 of 6: 2-C-methyl-D-erythritol 2,4-cyclodiphosphate synthase (EC 4.6.1.12). Genes: ispF (ABA45_06695, A0A0H4IAU7)
  4-CDP-2-C-methyl-D-erythritol 2-phosphate = 2-C-methyl-D-erythritol 2,4-cyclic diphosphate + CMP [RHEA:23864]
Step 5 of 6: (E)-4-hydroxy-3-methylbut-2-enyl-diphosphate synthase (flavodoxin) (EC 1.17.7.3). Genes: ispG (ABA45_08030, A0A0H4I3W0)
  (2E)-4-hydroxy-3-methylbut-2-enyl diphosphate + oxidized [flavodoxin] + H2O + 2 H(+) = 2-C-methyl-D-erythritol 2,4-cyclic diphosphate + reduced [flavodoxin] [RHEA:43604]
Step 6 of 6: 4-hydroxy-3-methylbut-2-enyl diphosphate reductase (EC 1.17.7.4). Genes: ispH (ABA45_03800, A0A0H4HY96)
  dimethylallyl diphosphate + 2 oxidized [2Fe-2S]-[ferredoxin] + H2O = (2E)-4-hydroxy-3-methylbut-2-enyl diphosphate + 2 reduced [2Fe-2S]-[ferredoxin] + 2 H(+) [RHEA:24825]
  isopentenyl diphosphate + 2 oxidized [2Fe-2S]-[ferredoxin] + H2O = (2E)-4-hydroxy-3-methylbut-2-enyl diphosphate + 2 reduced [2Fe-2S]-[ferredoxin] + 2 H(+) [RHEA:24488]
